A KEGG organism pathway
Organism: Sulfurifustis variabilis (Prokaryotes > Bacteria > other Gammaproteobacteria > Sulfurifustis)
The steps and any description are KEGG's general ones. This genome's genes are matched to them by orthology.

Reactions:
  L-Tyrosine <=> 3-(4-Hydroxyphenyl)pyruvate. L-Tyrosine + 2-Oxoglutarate <=> 3-(4-Hydroxyphenyl)pyruvate + L-Glutamate (R00734, EC 2.6.1.1, 2.6.1.9). Catalysed by aspartate aminotransferase: SVA_1679; histidinol-phosphate aminotransferase: SVA_0662, SVA_2073.
  Succinate semialdehyde => Succinate. Succinate semialdehyde + NAD+ + H2O <=> Succinate + NADH + H+ (R00713, EC 1.2.1.16). Catalysed by succinate-semialdehyde dehydrogenase / glutarate-semialdehyde dehydrogenase: SVA_0152.
  Succinate semialdehyde => Succinate. Succinate semialdehyde + NADP+ + H2O <=> Succinate + NADPH + H+ (R00714, EC 1.2.1.16, 1.2.1.79). Catalysed by succinate-semialdehyde dehydrogenase / glutarate-semialdehyde dehydrogenase: SVA_0152.

This pathway is Tyrosine metabolism - Sulfurifustis variabilis.
KEGG pathway sva00350
Class: Metabolism > Amino acid metabolism
